Organism: Fragaria vesca
Source: MapMan bin assignment (PLAZA 5.0)

Genes assigned to this bin (9):
FvH4_3g34560 FvH4_3g35181 FvH4_3g35183 FvH4_3g35220 FvH4_3g35491 FvH4_6g14140 FvH4_7g18420 FvH4_7g20750 FvH4_7g20780

MapMan bin: Chromatin organisation > chromatin structure > DNA wrapping > histone (H4)
Identifier: 12.1.1.4
Parent bin: Chromatin organisation > chromatin structure > DNA wrapping
